Organism: Gottschalkia purinilytica. Proteins placed by automatic annotation (unreviewed entries).

Sub-pathway: chorismate from D-erythrose 4-phosphate and phosphoenolpyruvate
Step 1 of 7: 3-deoxy-7-phosphoheptulonate synthase (EC 2.5.1.54). Genes: aroG (CLPU_5c02170, A0A0L0WBW1)
  D-erythrose 4-phosphate + phosphoenolpyruvate + H2O = 7-phospho-2-dehydro-3-deoxy-D-arabino-heptonate + phosphate [RHEA:14717]
Step 2 of 7: 3-dehydroquinate synthase (EC 4.2.3.4). Genes: aroB (CLPU_1c01590, A0A0L0WEV0)
  7-phospho-2-dehydro-3-deoxy-D-arabino-heptonate = 3-dehydroquinate + phosphate [RHEA:21968]
Step 3 of 7: 3-dehydroquinate dehydratase (EC 4.2.1.10). Genes: aroQ (CLPU_1c01540, A0A0L0WEU7)
  3-dehydroquinate = 3-dehydroshikimate + H2O [RHEA:21096]
Step 4 of 7: shikimate dehydrogenase (NADP(+)) (EC 1.1.1.25); quinate/shikimate dehydrogenase [NAD(P)(+)] (EC 1.1.1.282); quinate/shikimate dehydrogenase (NAD(+)) (EC 1.1.1.24). Genes: aroE (CLPU_1c00270, A0A0L0WEF4)
  shikimate + NADP(+) = 3-dehydroshikimate + NADPH + H(+) [RHEA:17737]
  L-quinate + NAD(+) = 3-dehydroquinate + NADH + H(+) [RHEA:22364]
  shikimate + NAD(+) = 3-dehydroshikimate + NADH + H(+) [RHEA:17741]
Step 5 of 7: shikimate kinase (EC 2.7.1.71). Genes: aroK (CLPU_1c01550, A0A0L0WEZ7)
  shikimate + ATP = 3-phosphoshikimate + ADP + H(+) [RHEA:13121]
Step 6 of 7: 3-phosphoshikimate 1-carboxyvinyltransferase (EC 2.5.1.19). Genes: aroA (CLPU_1c01580, A0A0L0WET9)
  3-phosphoshikimate + phosphoenolpyruvate = 5-O-(1-carboxyvinyl)-3-phosphoshikimate + phosphate [RHEA:21256]
Step 7 of 7: chorismate synthase (EC 4.2.3.5). Genes: aroC (CLPU_1c01570, A0A0L0WEU0)
  5-O-(1-carboxyvinyl)-3-phosphoshikimate = chorismate + phosphate [RHEA:21020]

Pathway: chorismate biosynthesis (metabolic intermediate biosynthesis) in Gottschalkia purinilytica.
